L-leucine biosynthesis in Aerococcus sanguinicola

Class: Amino-acid biosynthesis. Proteins placed by automatic annotation (unreviewed entries).

Sub-pathway: L-leucine from 3-methyl-2-oxobutanoate
Step 1 of 4: 2-isopropylmalate synthase (EC 2.3.3.13). Genes: leuA (AWM72_01610, A0A120I920)
  3-methyl-2-oxobutanoate + acetyl-CoA + H2O = (2S)-2-isopropylmalate + CoA + H(+) [RHEA:21524]
Step 2 of 4: 3-isopropylmalate dehydratase (EC 4.2.1.33). Genes: leuD (AWM72_01595, A0A0X8FA03), leuC (AWM72_01600, A0A109RD72)
  (2R,3S)-3-isopropylmalate = (2S)-2-isopropylmalate [RHEA:32287]
Step 3 of 4: 3-isopropylmalate dehydrogenase (EC 1.1.1.85). Genes: leuB (AWM72_01605, A0A0X8FBL9)
  (2R,3S)-3-isopropylmalate + NAD(+) = 4-methyl-2-oxopentanoate + CO2 + NADH [RHEA:32271]
Step 4 of 4: branched-chain-amino-acid transaminase (EC 2.6.1.42). Genes: AWM72_03970 (A0A0X8FB74)
  L-leucine + 2-oxoglutarate = 4-methyl-2-oxopentanoate + L-glutamate [RHEA:18321]
  L-valine + 2-oxoglutarate = 3-methyl-2-oxobutanoate + L-glutamate [RHEA:24813]
  L-isoleucine + 2-oxoglutarate = (S)-3-methyl-2-oxopentanoate + L-glutamate [RHEA:24801]
